MapMan bin: Cytoskeleton organisation > microfilament network
Species: Utricularia gibba
Database: MapMan bin assignment (PLAZA 5.0)
Identifier: 20.2
Parent bin: Cytoskeleton organisation
Child terms with annotated genes: Cytoskeleton organisation > microfilament network > actin filament protein (11); Cytoskeleton organisation > microfilament network > actin polymerisation (68); Cytoskeleton organisation > microfilament network > actin organisation (7); Cytoskeleton organisation > microfilament network > myosin microfilament-based motor protein activities (14); Cytoskeleton organisation > microfilament network > actin-membrane compartment interaction (6)

Cytoskeleton organisation > microfilament network > actin filament protein (11):
- unitig_899.g15639
- unitig_746.g26890
- unitig_749.g14028
- unitig_8.g3520
- unitig_52.g17533
- unitig_22.g6028
- unitig_26.g9065
- unitig_0.g2790
- unitig_749.g14156
- unitig_747.g21789
- unitig_62.g23529

Cytoskeleton organisation > microfilament network > actin polymerisation (68):
unitig_0.g1324, unitig_0.g1553, unitig_0.g224, unitig_0.g2380, unitig_0.g2537, unitig_0.g2543, unitig_0.g2568, unitig_0.g2674, unitig_0.g422, unitig_0.g580, unitig_0.g771, unitig_22.g5221, unitig_22.g6040, unitig_22.g6483, unitig_22.g6926, unitig_26.g10331, unitig_26.g9408, unitig_26.g9498, unitig_26.g9655, unitig_26.g9930, unitig_32.g10648, unitig_32.g11170, unitig_32.g11585, unitig_32.g11707, unitig_33.g30212,
unitig_37.g11986, unitig_37.g12031, unitig_37.g12264, unitig_37.g12599, unitig_37.g12857, unitig_46.g18363, unitig_46.g18374, unitig_46.g18441, unitig_48.g30289, unitig_48.g30291, unitig_52.g16867, unitig_52.g17360, unitig_52.g17716, unitig_578.g16486, unitig_60.g25547, unitig_60.g25696, unitig_699.g19569, unitig_699.g19678, unitig_736.g22260, unitig_736.g22439, unitig_736.g22610, unitig_747.g21648, unitig_747.g22025, unitig_748.g7174, unitig_748.g7214,
unitig_748.g7234, unitig_748.g7446, unitig_748.g8077, unitig_749.g13517, unitig_749.g13551, unitig_749.g13559, unitig_749.g13615, unitig_8.g2937, unitig_8.g3366, unitig_8.g3696, unitig_8.g3933, unitig_8.g4991, unitig_85.g27401, unitig_88.g27658, unitig_88.g27663, unitig_899.g14587, unitig_899.g14894, unitig_92.g28250

Cytoskeleton organisation > microfilament network > actin organisation (7):
unitig_8.g3568, unitig_37.g12780, unitig_744.g24173, unitig_22.g5689, unitig_8.g3654, unitig_22.g5174, unitig_21.g20683

Cytoskeleton organisation > microfilament network > myosin microfilament-based motor protein activities (14):
- unitig_748.g7177
- unitig_52.g16840
- unitig_748.g8270
- unitig_32.g10882
- unitig_749.g13621
- unitig_22.g6355
- unitig_0.g149
- unitig_748.g8271
- unitig_26.g9631
- unitig_26.g10151
- unitig_26.g8965
- unitig_26.g9400
- unitig_52.g17278
- unitig_62.g23739

Cytoskeleton organisation > microfilament network > actin-membrane compartment interaction (6):
unitig_60.g25793, unitig_736.g22461, unitig_22.g5249, unitig_749.g14075, unitig_8.g3718, unitig_26.g10224
